A KEGG organism pathway
Organism: Vibrio parahaemolyticus UCM-V493 (Prokaryotes > Bacteria > other Gammaproteobacteria > Vibrio)
Genes are placed on KEGG's reference pathway by orthology. The organism may not use every step.

Reaction sequence 1:
(1) L-Aspartate => 4-Phospho-L-aspartate. ATP + L-Aspartate <=> ADP + 4-Phospho-L-aspartate (R00480, EC 2.7.2.4). Catalysed by aspartate kinase: VPUCM_1800, VPUCM_2634, VPUCM_2820; bifunctional aspartokinase / homoserine dehydrogenase 1: VPUCM_0485; bifunctional aspartokinase / homoserine dehydrogenase 2: VPUCM_2866.
(2) 4-Phospho-L-aspartate => L-Aspartate 4-semialdehyde. L-Aspartate 4-semialdehyde + Orthophosphate + NADP+ <=> 4-Phospho-L-aspartate + NADPH + H+ (R02291, EC 1.2.1.11). Catalysed by aspartate-semialdehyde dehydrogenase: VPUCM_2227, VPUCM_2281.
(3) L-Aspartate 4-semialdehyde <=> L-Homoserine. L-Homoserine + NAD+ <=> L-Aspartate 4-semialdehyde + NADH + H+ (R01773, EC 1.1.1.3). Catalysed by bifunctional aspartokinase / homoserine dehydrogenase 1: VPUCM_0485; bifunctional aspartokinase / homoserine dehydrogenase 2: VPUCM_2866. Alternatively: L-Homoserine + NADP+ <=> L-Aspartate 4-semialdehyde + NADPH + H+ (R01775, EC 1.1.1.3). Catalysed by bifunctional aspartokinase / homoserine dehydrogenase 1: VPUCM_0485; bifunctional aspartokinase / homoserine dehydrogenase 2: VPUCM_2866.
(4) L-Homoserine => O-Phospho-L-homoserine. ATP + L-Homoserine <=> ADP + O-Phospho-L-homoserine (R01771, EC 2.7.1.39). Catalysed by homoserine kinase: VPUCM_0486.
(5) O-Phospho-L-homoserine => L-Threonine. O-Phospho-L-homoserine + H2O <=> L-Threonine + Orthophosphate (R01466, EC 4.2.3.1). Catalysed by threonine synthase: VPUCM_0487.

Reaction sequence 2:
(1) L-Aspartate => 4-Phospho-L-aspartate. Reaction R00480 (VPUCM_1800, VPUCM_2634, VPUCM_2820, VPUCM_0485, VPUCM_2866), as in step 1 of reaction sequence 1.
(2) 4-Phospho-L-aspartate => L-Aspartate 4-semialdehyde. Reaction R02291 (VPUCM_2227, VPUCM_2281), as in step 2 of reaction sequence 1.
(3) L-Aspartate 4-semialdehyde => L-2,4-Diaminobutanoate. L-Glutamate + L-Aspartate 4-semialdehyde <=> 2-Oxoglutarate + L-2,4-Diaminobutanoate (R06977, EC 2.6.1.76). Catalysed by diaminobutyrate-2-oxoglutarate transaminase: VPUCM_1276, VPUCM_1802.
(4) L-2,4-Diaminobutanoate => N(gamma)-Acetyldiaminobutyrate. L-2,4-Diaminobutanoate + Acetyl-CoA <=> N(gamma)-Acetyldiaminobutyrate + CoA (R06978, EC 2.3.1.178). Catalysed by L-2,4-diaminobutyric acid acetyltransferase: VPUCM_1803.
(5) N(gamma)-Acetyldiaminobutyrate => Ectoine. N(gamma)-Acetyldiaminobutyrate <=> H2O + Ectoine (R06979, EC 4.2.1.108). Catalysed by L-ectoine synthase: VPUCM_1801.

Reaction sequence 3:
(1) 3-Phospho-D-glycerate <=> 3-Phosphonooxypyruvate. 3-Phospho-D-glycerate + NAD+ <=> 3-Phosphonooxypyruvate + NADH + H+ (R01513, EC 1.1.1.95). Catalysed by D-3-phosphoglycerate dehydrogenase / 2-oxoglutarate reductase: VPUCM_2675.
(2) 3-Phosphonooxypyruvate <=> O-Phospho-L-serine. O-Phospho-L-serine + 2-Oxoglutarate <=> 3-Phosphonooxypyruvate + L-Glutamate (R04173, EC 2.6.1.52). Catalysed by phosphoserine aminotransferase: VPUCM_1971.
(3) O-Phospho-L-serine => L-Serine. O-Phospho-L-serine + H2O <=> L-Serine + Orthophosphate (R00582, EC 3.1.3.3). Catalysed by phosphoserine phosphatase: VPUCM_0812.

Reaction sequence 4:
(1) Choline => Betaine aldehyde. Choline + Acceptor <=> Betaine aldehyde + Reduced acceptor (R01025, EC 1.1.99.1). Catalysed by choline dehydrogenase: VPUCM_20565.
(2) Betaine aldehyde => Betaine. Betaine aldehyde + NAD+ + H2O <=> Betaine + NADH + 2 H+ (R02565, EC 1.2.1.8). Catalysed by betaine-aldehyde dehydrogenase: VPUCM_20564. Alternatively: Betaine aldehyde + NADP+ + H2O <=> Betaine + NADPH + 2 H+ (R02566, EC 1.2.1.8). Catalysed by betaine-aldehyde dehydrogenase: VPUCM_20564.

Reaction sequence 5:
(1) Glycine + Lipoylprotein <=> [Protein]-S8-aminomethyldihydrolipoyllysine + CO2 (R03425, EC 1.4.4.2). Catalysed by glycine cleavage system P protein (glycine dehydrogenase): VPUCM_20704.
(2) [Protein]-S8-aminomethyldihydrolipoyllysine + Tetrahydrofolate <=> Dihydrolipoylprotein + 5,10-Methylenetetrahydrofolate + Ammonia (R04125, EC 2.1.2.10). Catalysed by glycine cleavage system T protein (aminomethyltransferase): VPUCM_20708.
(3) Dihydrolipoylprotein => Lipoylprotein. Dihydrolipoylprotein + NAD+ <=> Lipoylprotein + NADH + H+ (R03815, EC 1.8.1.4). Catalysed by dihydrolipoyl dehydrogenase: VPUCM_2603.
(4) From the substrate of step 2: Glycine + Tetrahydrofolate => Ammonia + 5,10-Methylenetetrahydrofolate. Glycine + Tetrahydrofolate + NAD+ <=> 5,10-Methylenetetrahydrofolate + Ammonia + CO2 + NADH + H+ (R01221, EC 1.4.1.27). Catalysed by glycine cleavage system P protein (glycine dehydrogenase): VPUCM_20704; dihydrolipoyl dehydrogenase: VPUCM_2603; glycine cleavage system T protein (aminomethyltransferase): VPUCM_20708; glycine cleavage system H protein: VPUCM_20705.

Further reactions:
Glycine <=> L-Serine. 5,10-Methylenetetrahydrofolate + Glycine + H2O <=> Tetrahydrofolate + L-Serine (R00945, EC 2.1.2.1). Catalysed by glycine hydroxymethyltransferase: VPUCM_20706, VPUCM_2507.
L-Serine => Pyruvate. L-Serine <=> Pyruvate + Ammonia (R00220, EC 4.3.1.17, 4.3.1.19). Catalysed by L-serine dehydratase: VPUCM_1329, VPUCM_20246; threonine dehydratase: VPUCM_3144.
L-Threonine <=> Glycine. L-Threonine <=> Glycine + Acetaldehyde (R00751, EC 4.1.2.48). Catalysed by threonine aldolase: VPUCM_20895.
Glycine <=> L-2-Amino-3-oxobutanoic acid. Acetyl-CoA + Glycine <=> CoA + L-2-Amino-3-oxobutanoic acid (R00371, EC 2.3.1.29). Catalysed by glycine C-acetyltransferase: VPUCM_21339.
Glycine <=> Glyoxylate. Glycine + 2-Oxoglutarate <=> Glyoxylate + L-Glutamate (R00372, EC 2.6.1.44). Catalysed by alanine-glyoxylate transaminase / serine-glyoxylate transaminase / serine-pyruvate transaminase: VPUCM_2817.
Glycine <=> L-Allothreonine. L-Allothreonine <=> Glycine + Acetaldehyde (R06171, EC 4.1.2.48). Catalysed by threonine aldolase: VPUCM_20895.
L-Threonine => 2-Oxobutanoate. L-Threonine <=> 2-Oxobutanoate + Ammonia (R00996, EC 4.3.1.19). Catalysed by threonine dehydratase: VPUCM_3144.
L-Threonine => L-2-Amino-3-oxobutanoic acid. L-Threonine + NAD+ <=> L-2-Amino-3-oxobutanoic acid + NADH + H+ (R01465, EC 1.1.1.103). Catalysed by threonine 3-dehydrogenase: VPUCM_21338.
L-Serine <=> Hydroxypyruvate. L-Serine + Pyruvate <=> Hydroxypyruvate + L-Alanine (R00585, EC 2.6.1.51). Catalysed by alanine-glyoxylate transaminase / serine-glyoxylate transaminase / serine-pyruvate transaminase: VPUCM_2817.
L-Serine <=> Glycine. L-Serine + Glyoxylate <=> Hydroxypyruvate + Glycine (R00588, EC 2.6.1.45). Catalysed by alanine-glyoxylate transaminase / serine-glyoxylate transaminase / serine-pyruvate transaminase: VPUCM_2817.
L-Serine <=> D-Serine (R00589, EC 5.1.1.10). Catalysed by amino-acid racemase: VPUCM_2947.
D-Serine <=> Pyruvate. D-Serine <=> Pyruvate + Ammonia (R00221, EC 4.3.1.18). Catalysed by D-serine dehydratase: VPUCM_1970.
L-Serine => Phosphatidylserine. CDP-diacylglycerol + L-Serine <=> CMP + Phosphatidylserine (R01800, EC 2.7.8.8). Catalysed by CDP-diacylglycerol---serine O-phosphatidyltransferase: VPUCM_3019.
L-Serine => L-Tryptophan. L-Serine + Indoleglycerol phosphate <=> L-Tryptophan + D-Glyceraldehyde 3-phosphate + H2O (R02722, EC 4.2.1.20). Catalysed by tryptophan synthase alpha chain: VPUCM_1257; tryptophan synthase beta chain: VPUCM_1258, VPUCM_21058.
D-Glycerate <=> Hydroxypyruvate. D-Glycerate + NAD+ <=> Hydroxypyruvate + NADH + H+ (R01388, EC 1.1.1.29). Catalysed by glycerate dehydrogenase: VPUCM_2778.
D-Glycerate => 2-Phospho-D-glycerate. D-Glycerate + ATP <=> 2-Phospho-D-glycerate + ADP (R08572, EC 2.7.1.165). Catalysed by glycerate 2-kinase: VPUCM_20112.
2-Phospho-D-glycerate <=> 3-Phospho-D-glycerate (R01518, EC 5.4.2.12). Catalysed by 2,3-bisphosphoglycerate-independent phosphoglycerate mutase: VPUCM_2926.

The pathway described above: Glycine, serine and threonine metabolism - Vibrio parahaemolyticus UCM-V493
KEGG pathway vph00260
Class: Metabolism > Amino acid metabolism

Modules complete in this genome:
Serine biosynthesis, glycerate-3P => serine (M00020)
Ectoine biosynthesis, aspartate => ectoine (M00033)
Threonine biosynthesis, aspartate => homoserine => threonine (M00018)
Betaine biosynthesis, choline => betaine (M00555)
Glycine cleavage system (M00621)
